Glycerophospholipid metabolism in Desulfuromonas soudanensis WTL (part 1 of 2)
Subsystem of EMBL GEMs Desulfuromonas soudanensis WTL, a genome-scale metabolic model of Desulfuromonas soudanensis WTL. It holds 171 reactions and 25 genes.
The model file names no subsystems; reactions are grouped by the subsystem or pathway that their identifiers have in BiGG, VMH, KEGG or MetaCyc, so a group may be only a fragment of its pathway.

reaction | equation | compartment | EC | gene rule | PMID
ACPPAT120: Acyl-(acyl carrier protein):phosphate acyltransferase (C12:0) | Dodecanoyl-ACP (n-C12:0ACP) + H+ + Phosphate → Acyl carrier protein + Dodecanoly-phosphate (n-C12:0) | cytosol | - | WP_053552359.1 | -
APG3PAT120: Acyl-phosphate:glycerol-3-phosphate acyltransferase (C12:0) | Dodecanoly-phosphate (n-C12:0) + Glycerol 3-phosphate → 1-dodecanoyl-sn-glycerol 3-phosphate + H+ + Phosphate | cytosol | - | WP_053549448.1 | -
AGPAT120: 1-tetradecanoyl-sn-glycerol 3-phosphate O-acyltransferase (n-C12:0) | 1-dodecanoyl-sn-glycerol 3-phosphate + Dodecanoyl-ACP (n-C12:0ACP) → Acyl carrier protein + 1,2-didodecanoyl-sn-glycerol 3-phosphate | cytosol | 2.3.1.51 | WP_053549909.1 or WP_053552352.1 | -
DASYN120: CDP-diacylglycerol synthetase (n-C12:0) | CTP + H+ + 1,2-didodecanoyl-sn-glycerol 3-phosphate → CDP-1,2-didodecanoylglycerol + Diphosphate | cytosol | 2.7.7.41 | WP_053550631.1 or WP_082351100.1 | -
PGSA120: Phosphatidylglycerol synthase (n-C12:0) | CDP-1,2-didodecanoylglycerol + Glycerol 3-phosphate → CMP + H+ + Phosphatidylglycerophosphate (didodecanoyl, n-C12:0) | cytosol | 2.7.8.5 | WP_053550588.1 or WP_053550654.1 | -
PGPP120: Phosphatidylglycerol phosphate phosphatase (n-C14:0) | H2O + Phosphatidylglycerophosphate (didodecanoyl, n-C12:0) → Phosphatidylglycerol (didodecanoyl, n-C12:0) + Phosphate | cytosol | 3.1.3.27 | WP_053552290.1 | -
PSSA120: Phosphatidylserine syntase (n-C12:0) | CDP-1,2-didodecanoylglycerol + L-Serine → CMP + H+ + Phosphatidylserine (didodecanoyl, n-C12:0) | cytosol | 2.7.8.8 | WP_053550268.1 | -
PSD120: Phosphatidylserine decarboxylase (n-C12:0) | H+ + Phosphatidylserine (didodecanoyl, n-C12:0) → CO2 + Phosphatidylethanolamine (didodecanoyl, n-C12:0) | cytosol | 4.1.1.65 | WP_053550267.1 | -
PAPA120: Phosphatidate phosphatase (n-C12:0) | H2O + 1,2-didodecanoyl-sn-glycerol 3-phosphate → 1,2-Diacyl-sn-glycerol (didodecanoyl, n-C12:0) + Phosphate | cytosol | - | - | -
DAGK120: Diacylglycerol kinase (n-C12:0) | 1,2-Diacyl-sn-glycerol (didodecanoyl, n-C12:0) + ATP → ADP + H+ + 1,2-didodecanoyl-sn-glycerol 3-phosphate | cytosol | - | WP_053549722.1 or WP_053550532.1 | -
APH120: Acylphosphatase (C12:0) | Dodecanoly-phosphate (n-C12:0) + H2O → Dodecanoate (n-C12:0) + 2 H+ + Phosphate | cytosol | - | WP_053551660.1 | -
2AGPEAT120: 2-acyl-glycerophospho-ethanolamine acyltransferase (n-C12:0) | 2-Acyl-sn-glycero-3-phosphoethanolamine (n-C12:0) + ATP + Dodecanoate (n-C12:0) → AMP + Phosphatidylethanolamine (didodecanoyl, n-C12:0) + Diphosphate | cytosol | - | WP_053551981.1 | -
2AGPGAT120: 2-acyl-glycerophospho-glycerol acyltransferase (n-C12:0) | 2-Acyl-sn-glycero-3-phosphoglycerol (n-C12:0) + ATP + Dodecanoate (n-C12:0) → AMP + Phosphatidylglycerol (didodecanoyl, n-C12:0) + Diphosphate | cytosol | - | WP_053551981.1 | -
ACPPAT140: Acyl-(acyl carrier protein):phosphate acyltransferase (C14:0) | H+ + Myristoyl-ACP (n-C14:0ACP) + Phosphate → Acyl carrier protein + Tetradecanoyl-phosphate (n-C14:0) | cytosol | - | WP_053552359.1 | -
APG3PAT140: Acyl-phosphate:glycerol-3-phosphate acyltransferase (C14:0) | Glycerol 3-phosphate + Tetradecanoyl-phosphate (n-C14:0) → 1-tetradecanoyl-sn-glycerol 3-phosphate + H+ + Phosphate | cytosol | - | WP_053549448.1 | -
AGPAT140: 1-tetradecanoyl-sn-glycerol 3-phosphate O-acyltransferase (n-C14:0) | 1-tetradecanoyl-sn-glycerol 3-phosphate + Myristoyl-ACP (n-C14:0ACP) → Acyl carrier protein + 1,2-ditetradecanoyl-sn-glycerol 3-phosphate | cytosol | 2.3.1.51 | WP_053549909.1 or WP_053552352.1 | -
DASYN140: CDP-diacylglycerol synthetase (n-C14:0) | CTP + H+ + 1,2-ditetradecanoyl-sn-glycerol 3-phosphate → CDP-1,2-ditetradecanoylglycerol + Diphosphate | cytosol | 2.7.7.41 | WP_053550631.1 or WP_082351100.1 | -
PGSA140: Phosphatidylglycerol synthase (n-C14:0) | CDP-1,2-ditetradecanoylglycerol + Glycerol 3-phosphate → CMP + H+ + Phosphatidylglycerophosphate (ditetradecanoyl, n-C14:0) | cytosol | - | WP_053550588.1 or WP_053550654.1 | -
PGPP140: Phosphatidylglycerol phosphate phosphatase (n-C14:0) | H2O + Phosphatidylglycerophosphate (ditetradecanoyl, n-C14:0) → Phosphatidylglycerol (ditetradecanoyl, n-C14:0) + Phosphate | cytosol | - | WP_053552290.1 | -
PSSA140: Phosphatidylserine syntase (n-C14:0) | CDP-1,2-ditetradecanoylglycerol + L-Serine → CMP + H+ + Phosphatidylserine (ditetradecanoyl, n-C14:0) | cytosol | - | WP_053550268.1 | -
PSD140: Phosphatidylserine decarboxylase (n-C14:0) | H+ + Phosphatidylserine (ditetradecanoyl, n-C14:0) → CO2 + Phosphatidylethanolamine (ditetradecanoyl, n-C14:0) | cytosol | - | WP_053550267.1 | -
PAPA140: Phosphatidate phosphatase (n-C14:0) | H2O + 1,2-ditetradecanoyl-sn-glycerol 3-phosphate → 1,2-Diacyl-sn-glycerol (ditetradecanoyl, n-C14:0) + Phosphate | cytosol | - | - | -
DAGK140: Diacylglycerol kinase (n-C14:0) | 1,2-Diacyl-sn-glycerol (ditetradecanoyl, n-C14:0) + ATP → ADP + H+ + 1,2-ditetradecanoyl-sn-glycerol 3-phosphate | cytosol | - | WP_053549722.1 or WP_053550532.1 | -
APH140: Acylphosphatase (C14:0) | H2O + Tetradecanoyl-phosphate (n-C14:0) → 2 H+ + Phosphate + Tetradecanoate (n-C14:0) | cytosol | - | WP_053551660.1 | -
2AGPEAT140: 2-acyl-glycerophospho-ethanolamine acyltransferase (n-C14:0) | 2-Acyl-sn-glycero-3-phosphoethanolamine (n-C14:0) + ATP + Tetradecanoate (n-C14:0) → AMP + Phosphatidylethanolamine (ditetradecanoyl, n-C14:0) + Diphosphate | cytosol | - | WP_053551981.1 | -
2AGPGAT140: 2-acyl-glycerophospho-glycerol acyltransferase (n-C14:0) | 2-Acyl-sn-glycero-3-phosphoglycerol (n-C14:0) + ATP + Tetradecanoate (n-C14:0) → AMP + Phosphatidylglycerol (ditetradecanoyl, n-C14:0) + Diphosphate | cytosol | - | WP_053551981.1 | -
ACPPAT141: Acyl-(acyl carrier protein):phosphate acyltransferase (C14:1) | H+ + Phosphate + Cis-tetradec-7-enoyl-[acyl-carrier protein] (n-C14:1) → Acyl carrier protein + Tetradecanoyl-phosphate (n-C14:1) | cytosol | - | WP_053552359.1 | -
APG3PAT141: Acyl-phosphate:glycerol-3-phosphate acyltransferase (C14:1) | Glycerol 3-phosphate + Tetradecanoyl-phosphate (n-C14:1) → 1-tetradec-7-enoyl-sn-glycerol 3-phosphate + H+ + Phosphate | cytosol | - | WP_053549448.1 | -
AGPAT141: 1-tetradec-7-enoyl-sn-glycerol 3-phosphate O-acyltransferase (n-C14:1) | 1-tetradec-7-enoyl-sn-glycerol 3-phosphate + Cis-tetradec-7-enoyl-[acyl-carrier protein] (n-C14:1) → Acyl carrier protein + 1,2-ditetradec-7-enoyl-sn-glycerol 3-phosphate | cytosol | 2.3.1.51 | WP_053549909.1 or WP_053552352.1 | -
DASYN141: CDP-diacylglycerol synthetase (n-C14:1) | CTP + H+ + 1,2-ditetradec-7-enoyl-sn-glycerol 3-phosphate → CDP-1,2-ditetradec-7-enoylglycerol + Diphosphate | cytosol | 2.7.7.41 | WP_082351100.1 | -
PGSA141: Phosphatidylglycerol synthase (n-C14:1) | CDP-1,2-ditetradec-7-enoylglycerol + Glycerol 3-phosphate → CMP + H+ + Phosphatidylglycerophosphate (ditetradec-7-enoyl, n-C14:1) | cytosol | - | WP_053550588.1 or WP_053550654.1 | -
PGPP141: Phosphatidylglycerol phosphate phosphatase (n-C14:1) | H2O + Phosphatidylglycerophosphate (ditetradec-7-enoyl, n-C14:1) → Phosphatidylglycerol (ditetradec-7-enoyl, n-C14:1) + Phosphate | cytosol | - | WP_053552290.1 | -
PSSA141: Phosphatidylserine syntase (n-C14:1) | CDP-1,2-ditetradec-7-enoylglycerol + L-Serine → CMP + H+ + Phosphatidylserine (ditetradec-7-enoyl, n-C14:1) | cytosol | - | WP_053550268.1 | -
PSD141: Phosphatidylserine decarboxylase (n-C14:1) | H+ + Phosphatidylserine (ditetradec-7-enoyl, n-C14:1) → CO2 + Phosphatidylethanolamine (ditetradec-7-enoyl, n-C14:1) | cytosol | - | WP_053550267.1 | -
PAPA141: Phosphatidate phosphatase (n-C14:1) | H2O + 1,2-ditetradec-7-enoyl-sn-glycerol 3-phosphate → 1,2-Diacyl-sn-glycerol (ditetradec-7-enoyl, n-C14:1) + Phosphate | cytosol | - | - | -
DAGK141: Diacylglycerol kinase (n-C14:1) | 1,2-Diacyl-sn-glycerol (ditetradec-7-enoyl, n-C14:1) + ATP → ADP + H+ + 1,2-ditetradec-7-enoyl-sn-glycerol 3-phosphate | cytosol | - | WP_053549722.1 or WP_053550532.1 | -
APH141: Acylphosphatase (C14:1) | H2O + Tetradecanoyl-phosphate (n-C14:1) → 2 H+ + Phosphate + Tetradecenoate (n-C14:1) | cytosol | - | WP_053551660.1 | -
2AGPEAT141: 2-acyl-glycerophospho-ethanolamine acyltransferase (n-C14:1) | 2-Acyl-sn-glycero-3-phosphoethanolamine (n-C14:1) + ATP + Tetradecenoate (n-C14:1) → AMP + Phosphatidylethanolamine (ditetradec-7-enoyl, n-C14:1) + Diphosphate | cytosol | - | WP_053551981.1 | -
2AGPGAT141: 2-acyl-glycerophospho-glycerol acyltransferase (n-C14:1) | 2-Acyl-sn-glycero-3-phosphoglycerol (n-C14:1) + ATP + Tetradecenoate (n-C14:1) → AMP + Phosphatidylglycerol (ditetradec-7-enoyl, n-C14:1) + Diphosphate | cytosol | - | WP_053551981.1 | -
ACPPAT160: Acyl-(acyl carrier protein):phosphate acyltransferase (C16:0) | H+ + Palmitoyl-ACP (n-C16:0ACP) + Phosphate → Acyl carrier protein + Hexadecanoyl-phosphate (n-C16:0) | cytosol | - | WP_053552359.1 | -
APG3PAT160: Acyl-phosphate:glycerol-3-phosphate acyltransferase (C16:0) | Glycerol 3-phosphate + Hexadecanoyl-phosphate (n-C16:0) → 1-hexadecanoyl-sn-glycerol 3-phosphate + H+ + Phosphate | cytosol | - | WP_053549448.1 | -
AGPAT160: 1-hexadecanoyl-sn-glycerol 3-phosphate O-acyltransferase (n-C16:0) | 1-hexadecanoyl-sn-glycerol 3-phosphate + Palmitoyl-ACP (n-C16:0ACP) → Acyl carrier protein + 1,2-dihexadecanoyl-sn-glycerol 3-phosphate | cytosol | 2.3.1.51 | WP_053549909.1 or WP_053552309.1 or WP_053552352.1 | -
DASYN160: CDP-diacylglycerol synthetase (n-C16:0) | CTP + H+ + 1,2-dihexadecanoyl-sn-glycerol 3-phosphate → CDP-1,2-dihexadecanoylglycerol + Diphosphate | cytosol | 2.7.7.41 | WP_053550631.1 or WP_082351100.1 | -
PGSA160: Phosphatidylglycerol synthase (n-C16:0) | CDP-1,2-dihexadecanoylglycerol + Glycerol 3-phosphate → CMP + H+ + Phosphatidylglycerophosphate (dihexadecanoyl, n-C16:0) | cytosol | 2.7.8.5 | WP_053550588.1 or WP_053550654.1 | -
PGPP160: Phosphatidylglycerol phosphate phosphatase (n-C16:0) | H2O + Phosphatidylglycerophosphate (dihexadecanoyl, n-C16:0) → Phosphatidylglycerol (dihexadecanoyl, n-C16:0) + Phosphate | cytosol | 3.1.3.27 | WP_053552290.1 | -
PSSA160: Phosphatidylserine syntase (n-C16:0) | CDP-1,2-dihexadecanoylglycerol + L-Serine → CMP + H+ + Phosphatidylserine (dihexadecanoyl, n-C16:0) | cytosol | 2.7.8.8 | WP_053550268.1 | -
PSD160: Phosphatidylserine decarboxylase (n-C16:0) | H+ + Phosphatidylserine (dihexadecanoyl, n-C16:0) → CO2 + Phosphatidylethanolamine (dihexadecanoyl, n-C16:0) | cytosol | 4.1.1.65 | WP_053550267.1 | -
PAPA160: Phosphatidate phosphatase (n-C16:0) | H2O + 1,2-dihexadecanoyl-sn-glycerol 3-phosphate → 1,2-Diacyl-sn-glycerol (dihexadecanoyl, n-C16:0) + Phosphate | cytosol | 3.1.3.4 | - | -
DAGK160: Diacylglycerol kinase (n-C16:0) | 1,2-Diacyl-sn-glycerol (dihexadecanoyl, n-C16:0) + ATP → ADP + H+ + 1,2-dihexadecanoyl-sn-glycerol 3-phosphate | cytosol | 2.7.1.107 | WP_053549722.1 or WP_053550532.1 | -
APH160: Acylphosphatase (C16:0) | H2O + Hexadecanoyl-phosphate (n-C16:0) → 2 H+ + Hexadecanoate (n-C16:0) + Phosphate | cytosol | - | WP_053551660.1 | -
2AGPEAT160: 2-acyl-glycerophospho-ethanolamine acyltransferase (n-C16:0) | 2-Acyl-sn-glycero-3-phosphoethanolamine (n-C16:0) + ATP + Hexadecanoate (n-C16:0) → AMP + Phosphatidylethanolamine (dihexadecanoyl, n-C16:0) + Diphosphate | cytosol | 2.3.1.40 | WP_053551981.1 | -
2AGPGAT160: 2-acyl-glycerophospho-glycerol acyltransferase (n-C16:0) | 2-Acyl-sn-glycero-3-phosphoglycerol (n-C16:0) + ATP + Hexadecanoate (n-C16:0) → AMP + Phosphatidylglycerol (dihexadecanoyl, n-C16:0) + Diphosphate | cytosol | - | WP_053551981.1 | -
ACPPAT161: Acyl-(acyl carrier protein):phosphate acyltransferase (C16:1) | H+ + Cis-hexadec-9-enoyl-[acyl-carrier protein] (n-C16:1) + Phosphate → Acyl carrier protein + Hexadecanoyl-phosphate (n-C16:1) | cytosol | - | WP_053552359.1 | -
APG3PAT161: Acyl-phosphate:glycerol-3-phosphate acyltransferase (C16:1) | Glycerol 3-phosphate + Hexadecanoyl-phosphate (n-C16:1) → 1-hexadec-9-enoyl-sn-glycerol 3-phosphate + H+ + Phosphate | cytosol | - | WP_053549448.1 | -
AGPAT161: 1-hexadec-7-enoyl-sn-glycerol 3-phosphate O-acyltransferase (n-C16:1) | 1-hexadec-9-enoyl-sn-glycerol 3-phosphate + Cis-hexadec-9-enoyl-[acyl-carrier protein] (n-C16:1) → Acyl carrier protein + 1,2-dihexadec-9-enoyl-sn-glycerol 3-phosphate | cytosol | 2.3.1.51 | WP_053549909.1 or WP_053552352.1 | -
DASYN161: CDP-diacylglycerol synthetase (n-C16:1) | CTP + H+ + 1,2-dihexadec-9-enoyl-sn-glycerol 3-phosphate → CDP-1,2-dihexadec-9-enoylglycerol + Diphosphate | cytosol | 2.7.7.41 | WP_053550631.1 or WP_082351100.1 | -
PGSA161: Phosphatidylglycerol synthase (n-C16:1) | CDP-1,2-dihexadec-9-enoylglycerol + Glycerol 3-phosphate → CMP + H+ + Phosphatidylglycerophosphate (dihexadec-9-enoyl, n-C16:1) | cytosol | 2.7.8.5 | WP_053550588.1 or WP_053550654.1 | -
PGPP161: Phosphatidylglycerol phosphate phosphatase (n-C16:1) | H2O + Phosphatidylglycerophosphate (dihexadec-9-enoyl, n-C16:1) → Phosphatidylglycerol (dihexadec-9-enoyl, n-C16:1) + Phosphate | cytosol | 3.1.3.27 | WP_053552290.1 | -
PSSA161: Phosphatidylserine syntase (n-C16:1) | CDP-1,2-dihexadec-9-enoylglycerol + L-Serine → CMP + H+ + Phosphatidylserine (dihexadec-9-enoyl, n-C16:1) | cytosol | 2.7.8.8 | WP_053550268.1 | -
PSD161: Phosphatidylserine decarboxylase (n-C16:1) | H+ + Phosphatidylserine (dihexadec-9-enoyl, n-C16:1) → CO2 + Phosphatidylethanolamine (dihexadec-9enoyl, n-C16:1) | cytosol | 4.1.1.65 | WP_053550267.1 | -
PAPA161: Phosphatidate phosphatase (n-C16:1) | H2O + 1,2-dihexadec-9-enoyl-sn-glycerol 3-phosphate → 1,2-Diacyl-sn-glycerol (dihexadec-9-enoyl, n-C16:1) + Phosphate | cytosol | - | - | -
DAGK161: Diacylglycerol kinase (n-C16:1) | 1,2-Diacyl-sn-glycerol (dihexadec-9-enoyl, n-C16:1) + ATP → ADP + H+ + 1,2-dihexadec-9-enoyl-sn-glycerol 3-phosphate | cytosol | - | WP_053549722.1 or WP_053550532.1 | -
APH161: Acylphosphatase (C16:1) | H2O + Hexadecanoyl-phosphate (n-C16:1) → 2 H+ + Hexadecenoate (n-C16:1) + Phosphate | cytosol | - | WP_053551660.1 | -
2AGPEAT161: 2-acyl-glycerophospho-ethanolamine acyltransferase (n-C16:1) | 2-Acyl-sn-glycero-3-phosphoethanolamine (n-C16:1) + ATP + Hexadecenoate (n-C16:1) → AMP + Phosphatidylethanolamine (dihexadec-9enoyl, n-C16:1) + Diphosphate | cytosol | - | WP_053551981.1 | -
2AGPGAT161: 2-acyl-glycerophospho-glycerol acyltransferase (n-C16:1) | 2-Acyl-sn-glycero-3-phosphoglycerol (n-C16:1) + ATP + Hexadecenoate (n-C16:1) → AMP + Phosphatidylglycerol (dihexadec-9-enoyl, n-C16:1) + Diphosphate | cytosol | - | WP_053551981.1 | -
ACPPAT180: Acyl-(acyl carrier protein):phosphate acyltransferase (C18:0) | H+ + Octadecanoyl-ACP (n-C18:0ACP) + Phosphate → Acyl carrier protein + Octadecanoyl-phosphate (n-C18:0) | cytosol | - | WP_053552359.1 | -
APG3PAT180: Acyl-phosphate:glycerol-3-phosphate acyltransferase (C18:0) | Glycerol 3-phosphate + Octadecanoyl-phosphate (n-C18:0) → 1-octadecanoyl-sn-glycerol 3-phosphate + H+ + Phosphate | cytosol | - | WP_053549448.1 | -
AGPAT180: 1-octadecanoyl-sn-glycerol 3-phosphate O-acyltransferase (n-C18:0) | 1-octadecanoyl-sn-glycerol 3-phosphate + Octadecanoyl-ACP (n-C18:0ACP) → Acyl carrier protein + 1,2-dioctadecanoyl-sn-glycerol 3-phosphate | cytosol | 2.3.1.51 | WP_053549909.1 or WP_053552352.1 | -
DASYN180: CDP-diacylglycerol synthetase (n-C18:0) | CTP + H+ + 1,2-dioctadecanoyl-sn-glycerol 3-phosphate → CDP-1,2-dioctadecanoylglycerol + Diphosphate | cytosol | 2.7.7.41 | WP_053550631.1 or WP_082351100.1 | -
PGSA180: Phosphatidylglycerol synthase (n-C18:0) | CDP-1,2-dioctadecanoylglycerol + Glycerol 3-phosphate → CMP + H+ + Phosphatidylglycerophosphate (dioctadecanoyl, n-C18:0) | cytosol | 2.7.8.5 | WP_053550588.1 or WP_053550654.1 | -
PGPP180: Phosphatidylglycerol phosphate phosphatase (n-C18:0) | H2O + Phosphatidylglycerophosphate (dioctadecanoyl, n-C18:0) → Phosphatidylglycerol (dioctadecanoyl, n-C18:0) + Phosphate | cytosol | 3.1.3.27 | WP_053552290.1 | -
PSSA180: Phosphatidylserine syntase (n-C18:0) | CDP-1,2-dioctadecanoylglycerol + L-Serine → CMP + H+ + Phosphatidylserine (dioctadecanoyl, n-C18:0) | cytosol | 2.7.8.8 | WP_053550268.1 | -
PSD180: Phosphatidylserine decarboxylase (n-C18:0) | H+ + Phosphatidylserine (dioctadecanoyl, n-C18:0) → CO2 + Phosphatidylethanolamine (dioctadecanoyl, n-C18:0) | cytosol | 4.1.1.65 | WP_053550267.1 | -
PAPA180: Phosphatidate phosphatase (n-C18:0) | H2O + 1,2-dioctadecanoyl-sn-glycerol 3-phosphate → 1,2-Diacyl-sn-glycerol (dioctadecanoyl, n-C18:0) + Phosphate | cytosol | - | - | -
DAGK180: Diacylglycerol kinase (n-C18:0) | 1,2-Diacyl-sn-glycerol (dioctadecanoyl, n-C18:0) + ATP → ADP + H+ + 1,2-dioctadecanoyl-sn-glycerol 3-phosphate | cytosol | - | WP_053549722.1 or WP_053550532.1 | -
APH180: Acylphosphatase (C18:0) | H2O + Octadecanoyl-phosphate (n-C18:0) → 2 H+ + Octadecanoate (n-C18:0) + Phosphate | cytosol | - | WP_053551660.1 | -
2AGPEAT180: 2-acyl-glycerophospho-ethanolamine acyltransferase (n-C18:0) | 2-Acyl-sn-glycero-3-phosphoethanolamine (n-C18:0) + ATP + Octadecanoate (n-C18:0) → AMP + Phosphatidylethanolamine (dioctadecanoyl, n-C18:0) + Diphosphate | cytosol | 2.3.1.40 | WP_053551981.1 | -
2AGPGAT180: 2-acyl-glycerophospho-glycerol acyltransferase (n-C18:0) | 2-Acyl-sn-glycero-3-phosphoglycerol (n-C18:0) + ATP + Octadecanoate (n-C18:0) → AMP + Phosphatidylglycerol (dioctadecanoyl, n-C18:0) + Diphosphate | cytosol | - | WP_053551981.1 | -
ACPPAT181: Acyl-(acyl carrier protein):phosphate acyltransferase (C18:1) | H+ + Cis-octadec-11-enoyl-[acyl-carrier protein] (n-C18:1) + Phosphate → Acyl carrier protein + Octadecanoyl-phosphate (n-C18:1) | cytosol | - | WP_053552359.1 | -
APG3PAT181: Acyl-phosphate:glycerol-3-phosphate acyltransferase (C18:1) | Glycerol 3-phosphate + Octadecanoyl-phosphate (n-C18:1) → 1-octadec-11-enoyl-sn-glycerol 3-phosphate + H+ + Phosphate | cytosol | - | WP_053549448.1 | -
AGPAT181: 1-octadec-7-enoyl-sn-glycerol 3-phosphate O-acyltransferase (n-C18:1) | 1-octadec-11-enoyl-sn-glycerol 3-phosphate + Cis-octadec-11-enoyl-[acyl-carrier protein] (n-C18:1) → Acyl carrier protein + 1,2-dioctadec-11-enoyl-sn-glycerol 3-phosphate | cytosol | 2.3.1.51 | WP_053549909.1 or WP_053552352.1 | -
DASYN181: CDP-diacylglycerol synthetase (n-C18:1) | CTP + H+ + 1,2-dioctadec-11-enoyl-sn-glycerol 3-phosphate → CDP-1,2-dioctadec-11-enoylglycerol + Diphosphate | cytosol | 2.7.7.41 | WP_053550631.1 or WP_082351100.1 | -
PGSA181: Phosphatidylglycerol synthase (n-C18:1) | CDP-1,2-dioctadec-11-enoylglycerol + Glycerol 3-phosphate → CMP + H+ + Phosphatidylglycerophosphate (dioctadec-11-enoyl, n-C18:1) | cytosol | 2.7.8.5 | WP_053550588.1 or WP_053550654.1 | -
PGPP181: Phosphatidylglycerol phosphate phosphatase (n-C18:1) | H2O + Phosphatidylglycerophosphate (dioctadec-11-enoyl, n-C18:1) → Phosphatidylglycerol (dioctadec-11-enoyl, n-C18:1) + Phosphate | cytosol | 3.1.3.27 | WP_053552290.1 | -
PSSA181: Phosphatidylserine syntase (n-C18:1) | CDP-1,2-dioctadec-11-enoylglycerol + L-Serine → CMP + H+ + Phosphatidylserine (dioctadec-11-enoyl, n-C18:1) | cytosol | 2.7.8.8 | WP_053550268.1 | -
PSD181: Phosphatidylserine decarboxylase (n-C18:1) | H+ + Phosphatidylserine (dioctadec-11-enoyl, n-C18:1) → CO2 + Phosphatidylethanolamine (dioctadec-11-enoyl, n-C18:1) | cytosol | 4.1.1.65 | WP_053550267.1 | -
PAPA181: Phosphatidate phosphatase (n-C18:1) | H2O + 1,2-dioctadec-11-enoyl-sn-glycerol 3-phosphate → 1,2-Diacyl-sn-glycerol (dioctadec-11-enoyl, n-C18:1) + Phosphate | cytosol | - | - | -
DAGK181: Diacylglycerol kinase (n-C18:1) | 1,2-Diacyl-sn-glycerol (dioctadec-11-enoyl, n-C18:1) + ATP → ADP + H+ + 1,2-dioctadec-11-enoyl-sn-glycerol 3-phosphate | cytosol | - | WP_053549722.1 or WP_053550532.1 | -
APH181: Acylphosphatase (C18:1) | H2O + Octadecanoyl-phosphate (n-C18:1) → 2 H+ + Octadecenoate (n-C18:1) + Phosphate | cytosol | - | WP_053551660.1 | -
2AGPEAT181: 2-acyl-glycerophospho-ethanolamine acyltransferase (n-C18:1) | 2-Acyl-sn-glycero-3-phosphoethanolamine (n-C18:1) + ATP + Octadecenoate (n-C18:1) → AMP + Phosphatidylethanolamine (dioctadec-11-enoyl, n-C18:1) + Diphosphate | cytosol | - | WP_053551981.1 | -